Nitrogen metabolism - Nakamurella antarctica
KEGG pathway nak00910
Organism: Nakamurella antarctica (Prokaryotes > Bacteria > Actinomycetota > Nakamurella)
Genes are placed on KEGG's reference pathway by orthology. The organism may not use every step.
Only part of this genome's gene assignments is listed here.
Class: Metabolism > Energy metabolism

The biological process of the nitrogen cycle is a complex interplay among different microorganisms catalyzing different reactions, where nitrogen is found in various oxidation states ranging from +5 in nitrate to -3 in ammonia. The core nitrogen cycle involves four reduction pathways and two oxidation pathways. Nitrogen fixation is the process of reducing atmospheric molecular nitrogen to ammonia, a biologically useful reduced form incorporated into amino acids and other vital compounds. The ability of fixing atmospheric nitrogen by the nitrogenase enzyme complex is present in restricted prokaryotes (diazotrophs). The other reduction pathways are assimilatory nitrate reduction and dissimilatory nitrate reduction both for conversion to ammonia, and denitrification. Denitrification is a respiration in which nitrate or nitrite is reduced as a terminal electron acceptor under low oxygen or anoxic conditions, producing gaseous nitrogen compounds (N2, NO and N2O) to the atmosphere. The two oxidation pathways are nitrification and anaerobic ammonium oxidation (anammox). Nitrification is the oxidation of ammonia (NH3) with oxygen into nitrite followed by the oxidation of nitrite into nitrate. The first step is performed by ammonia-oxidizing microorganisms (e.g., Nitrosomonas and Nitrosococcus) and the second step by nitrite-oxidizing microorganisms (e.g., Nitrobacter). Anammox is a biochemical process of oxidizing ammonium (NH4+) into dinitrogen gas (N2) using nitrite as an electron acceptor. It occurs in the anammoxosome, a membrane bound compartment inside the cytoplasm, of anammox bacteria (e.g., Planctomycetes).

Dissimilatory nitrate reduction, nitrate => ammonia (module M00530, partly present):
1) Nitrate => Nitrite. Nitrite + Acceptor + H2O <=> Nitrate + Reduced acceptor (R00798, EC 1.7.99.-). Catalysed by nitrate reductase / nitrite oxidoreductase, alpha subunit: EH165_14325; nitrate reductase / nitrite oxidoreductase, beta subunit: narH (EH165_14320); nitrate reductase gamma subunit: narI (EH165_14310). Alternatively: Nitrate + Hydroquinone <=> Nitrite + Quinone + H2O (R09497, EC 1.7.5.1). Catalysed by nitrate reductase / nitrite oxidoreductase, alpha subunit: EH165_14325; nitrate reductase / nitrite oxidoreductase, beta subunit: narH; nitrate reductase gamma subunit: narI.
2) Nitrite => Ammonia. Reaction R00787 or R05712.

Further reactions:
Ammonia => L-Glutamine. ATP + L-Glutamate + Ammonia <=> ADP + Orthophosphate + L-Glutamine (R00253, EC 6.3.1.2). Catalysed by glutamine synthetase: EH165_02725, glnA (EH165_06025), glnA (EH165_09010).
L-Glutamate <=> Ammonia. L-Glutamate + NAD+ + H2O <=> 2-Oxoglutarate + Ammonia + NADH + H+ (R00243, EC 1.4.1.2). Catalysed by glutamate dehydrogenase: EH165_09340.
L-Glutamate <=> Ammonia. L-Glutamate + NADP+ + H2O <=> 2-Oxoglutarate + Ammonia + NADPH + H+ (R00248, EC 1.4.1.13, 1.4.1.4). Catalysed by glutamate dehydrogenase (NADP+): EH165_06765; glutamate synthase (NADPH) large chain: EH165_06675; glutamate synthase (NADPH) small chain: EH165_06680.
L-Glutamine => L-Glutamate. 2 L-Glutamate + NADP+ <=> L-Glutamine + 2-Oxoglutarate + NADPH + H+ (R00114, EC 1.4.1.13). Catalysed by glutamate synthase (NADPH) large chain: EH165_06675; glutamate synthase (NADPH) small chain: EH165_06680.
2-Nitropropane => Nitrite. Ethylnitronate + Oxygen + Reduced FMN <=> Acetaldehyde + Nitrite + FMN + H2O (R00025, EC 1.13.12.16). Catalysed by nitronate monooxygenase: EH165_02920.
